Thiamine diphosphate biosynthesis in Nannochloropsis salina CCMP1776

Class: Cofactor biosynthesis. Proteins placed by automatic annotation (unreviewed entries).

Sub-pathway: thiamine phosphate from 4-amino-2-methyl-5-diphosphomethylpyrimidine and 4-methyl-5-(2-phosphoethyl)-thiazole
Step 1 of 1: thiamine phosphate synthase (EC 2.5.1.3). Genes: NSK_003213 (A0A4D9D5R0)
  2-(2-carboxy-4-methylthiazol-5-yl)ethyl phosphate + 4-amino-2-methyl-5-(diphosphooxymethyl)pyrimidine + 2 H(+) = thiamine phosphate + CO2 + diphosphate [RHEA:47848]
  2-[(2R,5Z)-2-carboxy-4-methylthiazol-5(2H)-ylidene]ethyl phosphate + 4-amino-2-methyl-5-(diphosphooxymethyl)pyrimidine + 2 H(+) = thiamine phosphate + CO2 + diphosphate [RHEA:47844]
  4-methyl-5-(2-phosphooxyethyl)-thiazole + 4-amino-2-methyl-5-(diphosphooxymethyl)pyrimidine + H(+) = thiamine phosphate + diphosphate [RHEA:22328]

Not placed at a step:
Other members. Genes: NSK_000684 (A0A4D9DFC1)
